# Enzyme classification > EC_3 hydrolases

Organism: Durio zibethinus
Source: MapMan bin assignment (PLAZA 5.0)

Enzyme classification > EC_3 hydrolases > EC_3.1 hydrolase acting on ester bond (16):
Duzib041G0145, Duzib093G1317, Duzib106G2070, Duzib128G0480, Duzib133G0511, Duzib150G0749, Duzib168G0832, Duzib177G0842, Duzib187G0776, Duzib192G0202, Duzib205G1428, Duzib235G0226, Duzib235G0868, Duzib248G0784, Duzib268G1470, Duzib268G1768

Enzyme classification > EC_3 hydrolases > EC_3.2 glycosylase (194):
Duzib187G1784, Duzib235G0968, Duzib128G1216, Duzib213G0735, Duzib160G0400, Duzib151G0487, Duzib168G0992, Duzib147G1425, Duzib150G0016, Duzib128G2053, Duzib168G1478, Duzib093G1298, Duzib205G1881, Duzib160G0334, Duzib068G1281, Duzib248G1572, Duzib114G0082, Duzib041G0761, Duzib168G0940, Duzib168G1509, Duzib168G1663, Duzib264G0190, Duzib128G0730, Duzib133G0615, Duzib205G1838,
Duzib147G1166, Duzib128G1728, Duzib084G1127, Duzib168G0873, Duzib168G2174, Duzib150G0958, Duzib264G1250, Duzib151G0767, Duzib068G0406, Duzib177G0702, Duzib192G1013, Duzib168G1335, Duzib205G1758, Duzib147G0787, Duzib060G0004, Duzib168G0128, Duzib251G0881, Duzib138G0115, Duzib248G0512, Duzib114G1016, Duzib084G0992, Duzib160G0378, Duzib132G0497, Duzib205G0356, Duzib177G0673,
Duzib248G0836, Duzib052G0068, Duzib264G0296, Duzib168G2060, Duzib084G0688, Duzib268G0475, Duzib248G0327, Duzib264G0201, Duzib068G1179, Duzib133G1319, Duzib150G0438, Duzib205G1089, Duzib068G0654, Duzib133G1432, Duzib138G1570, Duzib235G0936, Duzib168G0820, Duzib138G0619, Duzib106G0706, Duzib251G0680, Duzib264G1178, Duzib168G0396, Duzib211G0030, Duzib168G2267, Duzib235G0485,
Duzib235G1440, Duzib133G1033, Duzib235G0759, Duzib248G0027, Duzib106G0261, Duzib168G0205, Duzib150G1442, Duzib177G0822, Duzib138G0589, Duzib212G0798, Duzib187G1237, Duzib168G1526, Duzib170G0911, Duzib205G1172, Duzib150G0975, Duzib133G0527, Duzib150G0368, Duzib150G0942, Duzib235G1127, Duzib205G0018, Duzib187G0865, Duzib235G0036, Duzib212G0660, Duzib160G0781, Duzib192G0423,
Duzib205G0647, Duzib168G0452, Duzib106G1815, Duzib235G1497, Duzib205G0293, Duzib060G0002, Duzib147G0972, Duzib138G1766, Duzib251G0845, Duzib147G1671, Duzib187G1182, Duzib128G0231, Duzib138G0009, Duzib132G0726, Duzib128G0140, Duzib268G1546, Duzib160G0514, Duzib177G1172, Duzib248G0976, Duzib093G1846, Duzib052G0470, Duzib170G0968, Duzib132G0469, Duzib168G1979, Duzib168G0171,
Duzib068G1213, Duzib168G1498, Duzib168G1067, Duzib128G1881, Duzib160G0261, Duzib133G1364, Duzib138G1018, Duzib068G0237, Duzib052G0288, Duzib248G0596, Duzib168G2088, Duzib170G0688, Duzib150G1269, Duzib133G0530, Duzib168G0323, Duzib150G0285, Duzib133G1510, Duzib168G1991, Duzib068G0578, Duzib093G0182, Duzib177G0711, Duzib147G0180, Duzib211G0160, Duzib068G1031, Duzib168G0451,
Duzib116G0855, Duzib177G0626, Duzib205G1328, Duzib150G1360, Duzib068G0510, Duzib205G1256, Duzib093G0234, Duzib084G0450, Duzib264G0375, Duzib128G1622, Duzib177G1108, Duzib151G0005, Duzib114G0571, Duzib128G0122, Duzib133G0993, Duzib251G0331, Duzib128G0306, Duzib150G0724, Duzib177G0868, Duzib138G1351, Duzib192G0737, Duzib212G0952, Duzib235G1493, Duzib093G0030, Duzib160G0458,
Duzib151G0076, Duzib151G1090, Duzib116G0431, Duzib235G1029, Duzib187G1377, Duzib213G0413, Duzib235G0929, Duzib170G0754, Duzib168G0618, Duzib114G0064, Duzib150G0015, Duzib132G0153, Duzib041G0485, Duzib147G0926, Duzib168G0627, Duzib151G1074, Duzib147G0535, Duzib138G0650, Duzib235G0495

Enzyme classification > EC_3 hydrolases > EC_3.4 hydrolase acting on peptide bond (peptidase) (27):
Duzib093G0892, Duzib275G0001, Duzib168G0507, Duzib086G0003, Duzib125G0005, Duzib225G0002, Duzib177G1200, Duzib187G1772, Duzib071G0002, Duzib147G0951, Duzib253G0005, Duzib237G0004, Duzib041G0129, Duzib198G0001, Duzib233G0002, Duzib084G0424, Duzib264G0502, Duzib133G0359, Duzib187G1413, Duzib192G0734, Duzib151G0985, Duzib116G0010, Duzib185G0005, Duzib026G0001, Duzib093G0519,
Duzib162G0001, Duzib168G1950

Enzyme classification > EC_3 hydrolases > EC_3.5 hydrolase acting on carbon-nitrogen bond, other than peptide bond (3):
- Duzib116G0185
- Duzib177G0443
- Duzib248G0377

Enzyme classification > EC_3 hydrolases > EC_3.6 hydrolase acting on acid anhydride (29):
- Duzib052G0791
- Duzib068G0672
- Duzib068G1320
- Duzib084G0053
- Duzib106G0264
- Duzib106G1698
- Duzib128G0242
- Duzib128G0335
- Duzib128G0560
- Duzib128G1950
- Duzib132G0505
- Duzib133G1413
- Duzib133G1541
- Duzib138G1318
- Duzib138G1926
- Duzib150G0384
- Duzib151G0053
- Duzib151G0428
- Duzib168G0106
- Duzib168G2323
- Duzib177G0053
- Duzib187G0531
- Duzib192G0441
- Duzib205G0719
- Duzib211G0212
- Duzib211G0587
- Duzib212G0040
- Duzib212G0386
- Duzib235G0947

Identifier: 50.3
Parent bin: Enzyme classification
Child terms with annotated genes: Enzyme classification > EC_3 hydrolases > EC_3.1 hydrolase acting on ester bond (16); Enzyme classification > EC_3 hydrolases > EC_3.2 glycosylase (194); Enzyme classification > EC_3 hydrolases > EC_3.4 hydrolase acting on peptide bond (peptidase) (27); Enzyme classification > EC_3 hydrolases > EC_3.5 hydrolase acting on carbon-nitrogen bond, other than peptide bond (3); Enzyme classification > EC_3 hydrolases > EC_3.6 hydrolase acting on acid anhydride (29)
